# Secondary metabolism > phenolics > coumarin biosynthesis > coumarin synthase (COSY)

Organism: Actinidia chinensis
Source: MapMan bin assignment (PLAZA 5.0)

Genes assigned to this bin (1):
- Actinidia05676

Identifier: 9.2.3.1
Parent bin: Secondary metabolism > phenolics > coumarin biosynthesis
